Organism: Aspergillus clavatus NRRL 1. Proteins placed by automatic annotation (unreviewed entries).

Sub-pathway: NAD(+) from nicotinamide D-ribonucleotide
Step 1 of 1: nicotinamide-nucleotide adenylyltransferase (EC 2.7.7.1). Genes: ACLA_046630 (A1CH42)
  beta-nicotinamide D-ribonucleotide + ATP + H(+) = diphosphate + NAD(+) [RHEA:21360]

Sub-pathway: nicotinate D-ribonucleotide from nicotinate
Step 1 of 1: nicotinate phosphoribosyltransferase (EC 6.3.4.21). Genes: ACLA_065670 (A1CG53)
  5-phospho-alpha-D-ribose 1-diphosphate + nicotinate + ATP + H2O = nicotinate beta-D-ribonucleotide + ADP + phosphate + diphosphate [RHEA:36163]

Sub-pathway: nicotinate D-ribonucleotide from quinolinate
Step 1 of 1: nicotinate-nucleotide diphosphorylase (carboxylating) (EC 2.4.2.19). Genes: ACLA_033720 (A1CJ45)
  nicotinate beta-D-ribonucleotide + CO2 + diphosphate = quinolinate + 5-phospho-alpha-D-ribose 1-diphosphate + 2 H(+) [RHEA:12733]

Sub-pathway: deamido-NAD(+) from nicotinate D-ribonucleotide
Step 1 of 1: nicotinate-nucleotide adenylyltransferase (EC 2.7.7.18); nicotinamide-nucleotide adenylyltransferase (EC 2.7.7.1). Genes: ACLA_083540 (A1CTM2)
  nicotinate beta-D-ribonucleotide + ATP + H(+) = deamido-NAD(+) + diphosphate [RHEA:22860]
  beta-nicotinamide D-ribonucleotide + ATP + H(+) = diphosphate + NAD(+) [RHEA:21360]

Sub-pathway: NAD(+) from deamido-NAD(+) (L-Gln route)
Step 1 of 1: NAD(+) synthase (glutamine-hydrolyzing) (EC 6.3.5.1). Genes: ACLA_001820 (A1C503)
  deamido-NAD(+) + L-glutamine + ATP + H2O = L-glutamate + AMP + diphosphate + NAD(+) + H(+) [RHEA:24384]

Pathway: NAD(+) biosynthesis (cofactor biosynthesis) in Aspergillus clavatus NRRL 1.
